A KEGG organism pathway
Organism: Pseudophryne corroboree (corroboree frog) (Eukaryotes > Animals > Amphibians > Anura)
The steps and any description are KEGG's general ones. This genome's genes are matched to them by orthology.

Genes
* BMAL1 (134970373): aryl hydrocarbon receptor nuclear translocator-like protein 1 [K02296]
* GSK3B (135050385): glycogen synthase kinase 3 beta [K03083; EC 2.7.11.26]
* ATXN2L (134945868): ataxin-2 [K23625]
* ATXN2 (135065774): ataxin-2 [K23625]
* LSM12 (135055631): protein LSM12 [K23643]

The pathway described above: Circadian rhythm - fly - Pseudophryne corroboree (corroboree frog)
KEGG pathway pcob04711
Class: Organismal Systems > Environmental adaptation

Circadian rhythm is an internal biological clock, which enables to sustain an approximately 24-hour rhythm in the absence of environmental cues. In the fruit fly Drosophila melanogaster, seven genes that contribute to the central clock function are known: period (per), timeless (tim), Clock (Clk), cycle (cyc), vrille (vri), double-time (dbt), and shaggy (sgg). The core of the circadian clock consists of molecular feedback loops where per and tim gene products (PER and TIM proteins) eventually turn off their own transcription. The CLK/CYC heterodimer activates transcription of per and tim genes, while the PER and TIM repressor proteins accumulate in the cytoplasm. After nuclear entry of PER and TIM, transcription is inhibited by direct binding of the PER/TIM heterodimer to the CLK/CYC heterodimer. This shutoff lasts until the PER and TIM proteins are degraded allowing a new round of transcription to occur.
